Organism: Salimicrobium flavidum. Proteins placed by automatic annotation (unreviewed entries).

Sub-pathway: (R)-pantoate from 3-methyl-2-oxobutanoate
Step 1 of 2: 3-methyl-2-oxobutanoate hydroxymethyltransferase (EC 2.1.2.11). Genes: panB (SAMN05421687_109126, A0A1N7K9A7)
  (6R)-5,10-methylene-5,6,7,8-tetrahydrofolate + 3-methyl-2-oxobutanoate + H2O = 2-dehydropantoate + (6S)-5,6,7,8-tetrahydrofolate [RHEA:11824]
Step 2 of 2: 2-dehydropantoate 2-reductase (EC 1.1.1.169). Genes: SAMN05421687_10674 (A0A1N7JI33)
  (R)-pantoate + NADP(+) = 2-dehydropantoate + NADPH + H(+) [RHEA:16233]

Sub-pathway: beta-alanine from L-aspartate
Step 1 of 1: aspartate 1-decarboxylase (EC 4.1.1.11). Genes: panD (SAMN05421687_109128, A0A1N7K9C2)
  L-aspartate + H(+) = beta-alanine + CO2 [RHEA:19497]

Sub-pathway: (R)-pantothenate from (R)-pantoate and beta-alanine
Step 1 of 1: pantoate--beta-alanine ligase (AMP-forming) (EC 6.3.2.1). Genes: panC (SAMN05421687_109127, A0A1N7K9C4)
  (R)-pantoate + beta-alanine + ATP = (R)-pantothenate + AMP + diphosphate + H(+) [RHEA:10912]

Pathway: (R)-pantothenate biosynthesis (cofactor biosynthesis) in Salimicrobium flavidum.
